Organism: Corynebacterium glaucum. Proteins placed by automatic annotation (unreviewed entries).

Other members. Genes: crtB (CGLAU_04270, A0A1Q2HVE9)

Pathway: phytoene biosynthesis (carotenoid biosynthesis) in Corynebacterium glaucum.
